Carnitine biosynthesis in Helobdella robusta

Class: Amine and polyamine biosynthesis. Proteins placed by automatic annotation (unreviewed entries).

Member: trimethyllysine dioxygenase (EC 1.14.11.8). Genes: 20199160 (T1ERG0)
  N(6),N(6),N(6)-trimethyl-L-lysine + 2-oxoglutarate + O2 = (3S)-3-hydroxy-N(6),N(6),N(6)-trimethyl-L-lysine + succinate + CO2 [RHEA:14181]
